Organism: Dioscorea dumetorum
Source: MapMan bin assignment (PLAZA 5.0)

Genes assigned to this bin (1):
- DDU272G0499

MapMan bin: Cell cycle organisation > organelle division > plastid division > peptidoglycan system > peptidoglycan cross-linking > bifunctional transglycosylase and transpeptidase (PBP)
Identifier: 13.6.1.8.4.1
Parent bin: Cell cycle organisation > organelle division > plastid division > peptidoglycan system > peptidoglycan cross-linking
